Terpenoid backbone biosynthesis - Peptoniphilus equinus
KEGG pathway pequ00900
Organism: Peptoniphilus equinus (Prokaryotes > Bacteria > other Bacillota > Peptoniphilus)
Derived from the reference map by orthology, which does not show that the pathway is active here.
Class: Metabolism > Metabolism of terpenoids and polyketides

Terpenoids, also known as isoprenoids, are a large class of natural products consisting of isoprene (C5) units. There are two biosynthetic pathways, the mevalonate pathway and the non-mevalonate pathway or the MEP/DOXP pathway, for the terpenoid building blocks: isopentenyl diphosphate (IPP) and dimethylallyl diphosphate (DMAPP). The action of prenyltransferases then generates higher-order building blocks: geranyl diphosphate (GPP), farsenyl diphosphate (FPP), and geranylgeranyl diphosphate (GGPP), which are the precursors of monoterpenoids (C10), sesquiterpenoids (C15), and diterpenoids (C20), respectively. Condensation of these building blocks gives rise to the precursors of sterols (C30) and carotenoids (C40). The MEP/DOXP pathway is absent in higher animals and fungi, but in green plants the MEP/DOXP and mevalonate pathways co-exist in separate cellular compartments. The MEP/DOXP pathway, operating in the plastids, is responsible for the formation of essential oil monoterpenes and linalyl acetate, some sesquiterpenes, diterpenes, and carotenoids and phytol. The mevalonate pathway, operating in the cytosol, gives rise to triterpenes, sterols, and most sesquiterpenes.

[C10-C20 isoprenoid biosynthesis, bacteria (module M00364, complete in this genome)]
1) Dimethylallyl diphosphate + Isopentenyl diphosphate => Geranyl diphosphate. Dimethylallyl diphosphate + Isopentenyl diphosphate <=> Diphosphate + Geranyl diphosphate (R01658, EC 2.5.1.1). Catalysed by geranylgeranyl diphosphate synthase, type II: O6R05_03350.
2) Geranyl diphosphate + Isopentenyl diphosphate => trans,trans-Farnesyl diphosphate. Geranyl diphosphate + Isopentenyl diphosphate <=> Diphosphate + trans,trans-Farnesyl diphosphate (R02003, EC 2.5.1.10). Catalysed by geranylgeranyl diphosphate synthase, type II: O6R05_03350.
3) trans,trans-Farnesyl diphosphate + Isopentenyl diphosphate => Geranylgeranyl diphosphate. trans,trans-Farnesyl diphosphate + Isopentenyl diphosphate <=> Diphosphate + Geranylgeranyl diphosphate (R02061, EC 2.5.1.29). Catalysed by geranylgeranyl diphosphate synthase, type II: O6R05_03350.

[C5 isoprenoid biosynthesis, non-mevalonate pathway (module M00096, partly present)]
1) D-Glyceraldehyde 3-phosphate + Pyruvate <=> 1-Deoxy-D-xylulose 5-phosphate. Reaction R05636. No gene is listed for this step.
2) 1-Deoxy-D-xylulose 5-phosphate => 2-C-Methyl-D-erythritol 4-phosphate. Reaction R05688. No gene is listed for this step.
3) 2-C-Methyl-D-erythritol 4-phosphate => 4-(Cytidine 5'-diphospho)-2-C-methyl-D-erythritol. 2-C-Methyl-D-erythritol 4-phosphate + CTP <=> 4-(Cytidine 5'-diphospho)-2-C-methyl-D-erythritol + Diphosphate (R05633, EC 2.7.7.60). Catalysed by 2-C-methyl-D-erythritol 4-phosphate cytidylyltransferase: ispD (O6R05_04280).
4) 4-(Cytidine 5'-diphospho)-2-C-methyl-D-erythritol => 2-Phospho-4-(cytidine 5'-diphospho)-2-C-methyl-D-erythritol. 4-(Cytidine 5'-diphospho)-2-C-methyl-D-erythritol + ATP <=> 2-Phospho-4-(cytidine 5'-diphospho)-2-C-methyl-D-erythritol + ADP (R05634, EC 2.7.1.148). Catalysed by 4-diphosphocytidyl-2-C-methyl-D-erythritol kinase: ispE (O6R05_01430).
5) 2-Phospho-4-(cytidine 5'-diphospho)-2-C-methyl-D-erythritol => 2-C-Methyl-D-erythritol 2,4-cyclodiphosphate. 2-Phospho-4-(cytidine 5'-diphospho)-2-C-methyl-D-erythritol <=> 2-C-Methyl-D-erythritol 2,4-cyclodiphosphate + CMP (R05637, EC 4.6.1.12). Catalysed by 2-C-methyl-D-erythritol 2,4-cyclodiphosphate synthase: ispF (O6R05_04275).
6) 2-C-Methyl-D-erythritol 2,4-cyclodiphosphate => 1-Hydroxy-2-methyl-2-butenyl 4-diphosphate. 2-C-Methyl-D-erythritol 2,4-cyclodiphosphate + 2 Reduced ferredoxin <=> 1-Hydroxy-2-methyl-2-butenyl 4-diphosphate + H2O + 2 Oxidized ferredoxin (R08689, EC 1.17.7.1). Catalysed by (E)-4-hydroxy-3-methylbut-2-enyl-diphosphate synthase: ispG (O6R05_03745). Alternatively: 1-Hydroxy-2-methyl-2-butenyl 4-diphosphate + H2O + Oxidized flavodoxin <=> 2-C-Methyl-D-erythritol 2,4-cyclodiphosphate + Reduced flavodoxin (R10859, EC 1.17.7.3). Catalysed by (E)-4-hydroxy-3-methylbut-2-enyl-diphosphate synthase: ispG.
7) 1-Hydroxy-2-methyl-2-butenyl 4-diphosphate => Isopentenyl diphosphate. 1-Hydroxy-2-methyl-2-butenyl 4-diphosphate + 2 Reduced ferredoxin + 2 H+ <=> Isopentenyl diphosphate + 2 Oxidized ferredoxin + H2O (R05884, EC 1.17.7.4). Catalysed by 4-hydroxy-3-methylbut-2-en-1-yl diphosphate reductase: O6R05_03420.
8) Isopentenyl diphosphate <=> Dimethylallyl diphosphate (R01123, EC 5.3.3.2). Catalysed by isopentenyl-diphosphate Delta-isomerase: fni (O6R05_02485).

[Further reactions]
Acetyl-CoA <=> Acetoacetyl-CoA. 2 Acetyl-CoA <=> CoA + Acetoacetyl-CoA (R00238, EC 2.3.1.9). Catalysed by acetyl-CoA C-acetyltransferase: O6R05_01645.
1-Hydroxy-2-methyl-2-butenyl 4-diphosphate => Dimethylallyl diphosphate. Dimethylallyl diphosphate + 2 Oxidized ferredoxin + H2O <=> 1-Hydroxy-2-methyl-2-butenyl 4-diphosphate + 2 Reduced ferredoxin + 2 H+ (R08210, EC 1.17.7.4). Catalysed by 4-hydroxy-3-methylbut-2-en-1-yl diphosphate reductase: O6R05_03420.
trans,trans-Farnesyl diphosphate => di-trans,poly-cis-Undecaprenyl diphosphate. trans,trans-Farnesyl diphosphate + 8 Isopentenyl diphosphate <=> di-trans,poly-cis-Undecaprenyl diphosphate + 8 Diphosphate (R06447, EC 2.5.1.31). Catalysed by undecaprenyl diphosphate synthase: O6R05_03730.

[Compounds on the reference map, across all species]
Pyruvate; Acetyl-CoA; D-Glyceraldehyde 3-phosphate; Isopentenyl diphosphate; Dimethylallyl diphosphate; Acetoacetyl-CoA; Geranyl diphosphate; Geranylgeranyl diphosphate; (S)-3-Hydroxy-3-methylglutaryl-CoA; (R)-Mevalonate; trans,trans-Farnesyl diphosphate; (R)-5-Phosphomevalonate; (2E,6E)-Farnesol; (R)-5-Diphosphomevalonate; all-trans-Hexaprenyl diphosphate; cis-1,4-Polyisoprene; 2-trans,6-trans-Farnesal; all-trans-Nonaprenyl diphosphate; all-trans-Octaprenyl diphosphate; all-trans-Heptaprenyl diphosphate; Protein C-terminal S-farnesyl-L-cysteine; di-trans,poly-cis-Undecaprenyl diphosphate; Protein C-terminal S-farnesyl-L-cysteine methyl ester; Phytyl diphosphate; ditrans,polycis-Polyprenyl diphosphate; Polyprenol; 2-C-Methyl-D-erythritol 4-phosphate; 4-(Cytidine 5'-diphospho)-2-C-methyl-D-erythritol; 2-Phospho-4-(cytidine 5'-diphospho)-2-C-methyl-D-erythritol; 1-Deoxy-D-xylulose 5-phosphate; 2-C-Methyl-D-erythritol 2,4-cyclodiphosphate; 1-Hydroxy-2-methyl-2-butenyl 4-diphosphate; Isoprene; 2-cis,6-trans-Farnesyl diphosphate; all-trans-Decaprenyl diphosphate; trans,octacis-Decaprenyl diphosphate; Farnesylcysteine; 2-cis,6-cis-Farnesyl diphosphate; tritrans,heptacis-Undecaprenyl diphosphate; trans,polycis-Polyprenyl diphosphate; S-Farnesyl protein; trans,trans-Farnesyl phosphate; Isopentenyl phosphate; (R)-Mevalonate 3-phosphate; (R)-Mevalonate 3,5-bisphosphate; trans-Anhydromevalonate 5-phosphate

[Modules complete in this genome]
C10-C20 isoprenoid biosynthesis, bacteria (M00364)

[Related pathways]
Glycolysis / Gluconeogenesis; Cysteine and methionine metabolism
